# Novobiocin biosynthesis - Corynebacterium accolens
KEGG pathway cacc00401
Organism: Corynebacterium accolens (Prokaryotes > Bacteria > Actinomycetota > Corynebacterium)
Projected from a reference pathway through KEGG orthologs, so not all of it need apply to this organism.
Class: Metabolism > Biosynthesis of other secondary metabolites

[Reactions]
L-Tyrosine <=> 3-(4-Hydroxyphenyl)pyruvate. L-Tyrosine + 2-Oxoglutarate <=> 3-(4-Hydroxyphenyl)pyruvate + L-Glutamate (R00734, EC 2.6.1.9). Catalysed by histidinol-phosphate aminotransferase: pat1 (CACC_00525), pat2 (CACC_00760), hisC (CACC_07995).
Prephenate => 3-(4-Hydroxyphenyl)pyruvate. Prephenate + NAD+ <=> 3-(4-Hydroxyphenyl)pyruvate + CO2 + NADH + H+ (R01728, EC 1.3.1.12). Catalysed by prephenate dehydrogenase: CACC_00890.
